L-threonine biosynthesis in Oceanicella actignis

Class: Amino-acid biosynthesis. Proteins placed by automatic annotation (unreviewed entries).

Sub-pathway: L-threonine from L-aspartate
Step 1 of 5: aspartate kinase (EC 2.7.2.4). Genes: SAMN05216200_107147 (A0A1M7TKV8)
  L-aspartate + ATP = 4-phospho-L-aspartate + ADP [RHEA:23776]
Step 2 of 5: aspartate-semialdehyde dehydrogenase (EC 1.2.1.11). Genes: asd (SAMN05216200_104181, A0A1M7T5F1)
  L-aspartate 4-semialdehyde + phosphate + NADP(+) = 4-phospho-L-aspartate + NADPH + H(+) [RHEA:24284]
Step 5 of 5: threonine synthase (EC 4.2.3.1). Genes: SAMN05216200_10584 (A0A1M7T993)
  O-phospho-L-homoserine + H2O = L-threonine + phosphate [RHEA:10840]

Not placed at a step:
Other members. Genes: SAMN05216200_10389 (A0A1M7SQ59)
